Protein translocation > endoplasmic reticulum > GET post-translational insertion system
Phyllostachys edulis, MapMan bin assignment (PLAZA 5.0)

Identifier: 23.3.2
Parent bin: Protein translocation > endoplasmic reticulum
Child terms with annotated genes: Protein translocation > endoplasmic reticulum > GET post-translational insertion system > component GET3 (2); Protein translocation > endoplasmic reticulum > GET post-translational insertion system > component GET1 (3); Protein translocation > endoplasmic reticulum > GET post-translational insertion system > GET4-GET5 scaffold subcomplex (4)

Protein translocation > endoplasmic reticulum > GET post-translational insertion system > component GET3 (2):
PH02Gene23081, PH02Gene07205

Protein translocation > endoplasmic reticulum > GET post-translational insertion system > component GET1 (3):
- PH02Gene02645
- PH02Gene09567
- PH02Gene35534

Protein translocation > endoplasmic reticulum > GET post-translational insertion system > GET4-GET5 scaffold subcomplex (4):
PH02Gene00237, PH02Gene15566, PH02Gene34217, PH02Gene39373
